Pathway: Glycolysis / Gluconeogenesis - Pezoporus occidentalis (night parrot)
KEGG pathway pocc00010
Organism: Pezoporus occidentalis (night parrot) (Eukaryotes > Animals > Birds > Psittaciformes)
Genes are placed on KEGG's reference pathway by orthology. The organism may not use every step.
Only part of this genome's gene assignments is listed here.
Class: Metabolism > Carbohydrate metabolism

Glycolysis is the process of converting glucose into pyruvate and generating small amounts of ATP (energy) and NADH (reducing power). It is a central pathway that produces important precursor metabolites: six-carbon compounds of glucose-6P and fructose-6P and three-carbon compounds of glycerone-P, glyceraldehyde-3P, glycerate-3P, phosphoenolpyruvate, and pyruvate. Acetyl-CoA, another important precursor metabolite, is produced by oxidative decarboxylation of pyruvate. When the enzyme genes of this pathway are examined in completely sequenced genomes, the reaction steps of three-carbon compounds from glycerone-P to pyruvate form a conserved core module, which is found in almost all organisms and which sometimes contains operon structures in bacterial genomes. Gluconeogenesis is a synthesis pathway of glucose from noncarbohydrate precursors. It is essentially a reversal of glycolysis with minor variations of alternative paths.

## Glycolysis, core module involving three-carbon compounds (module M00002, complete in this genome)
(1) Glycerone phosphate <=> D-Glyceraldehyde 3-phosphate. D-Glyceraldehyde 3-phosphate <=> Glycerone phosphate (R01015, EC 5.3.1.1). Catalysed by triosephosphate isomerase (TIM): TPI1 (134163187).
(2) D-Glyceraldehyde 3-phosphate <=> 3-Phospho-D-glyceroyl phosphate. D-Glyceraldehyde 3-phosphate + Orthophosphate + NAD+ <=> 3-Phospho-D-glyceroyl phosphate + NADH + H+ (R01061, EC 1.2.1.12). Catalysed by glyceraldehyde 3-phosphate dehydrogenase (phosphorylating): GAPDH (134162892).
(3) 3-Phospho-D-glyceroyl phosphate <=> 3-Phospho-D-glycerate. ATP + 3-Phospho-D-glycerate <=> ADP + 3-Phospho-D-glyceroyl phosphate (R01512, EC 2.7.2.3). Catalysed by phosphoglycerate kinase: PGK1 (134174767).
(4) 3-Phospho-D-glycerate <=> 2-Phospho-D-glycerate. 2-Phospho-D-glycerate <=> 3-Phospho-D-glycerate (R01518, EC 5.4.2.11). Catalysed by 2,3-bisphosphoglycerate-dependent phosphoglycerate mutase: PGAM1 (134159486); bisphosphoglycerate/phosphoglycerate mutase: BPGM (134162630).
(5) 2-Phospho-D-glycerate <=> Phosphoenolpyruvate. 2-Phospho-D-glycerate <=> Phosphoenolpyruvate + H2O (R00658, EC 4.2.1.11). Catalysed by enolase 4: ENO4 (134172300).
(6) Phosphoenolpyruvate => Pyruvate. ATP + Pyruvate <=> ADP + Phosphoenolpyruvate (R00200, EC 2.7.1.40). Catalysed by pyruvate kinase: PKM (134160259).

## Glycolysis (Embden-Meyerhof pathway), glucose => pyruvate (module M00001, partly present)
(1) alpha-D-Glucose => alpha-D-Glucose 6-phosphate. ATP + alpha-D-Glucose <=> ADP + alpha-D-Glucose 6-phosphate (R01786, EC 2.7.1.2). Catalysed by glucokinase: GCK (134171766).
(2) alpha-D-Glucose 6-phosphate <=> D-Fructose 6-phosphate. Reaction R13199.
(3) D-Fructose 6-phosphate => D-Fructose 1,6-bisphosphate. ATP + D-Fructose 6-phosphate <=> ADP + D-Fructose 1,6-bisphosphate (R00756, EC 2.7.1.11). Catalysed by 6-phosphofructokinase 1: PFKL (134157473), PFKP (134165108), PFKM (134168950).
(4) D-Fructose 1,6-bisphosphate <=> Glycerone phosphate + D-Glyceraldehyde 3-phosphate (R01068, EC 4.1.2.13). Catalysed by fructose-bisphosphate aldolase, class I: ALDOB (134167384), ALDOC (134169391).
(5) Glycerone phosphate <=> D-Glyceraldehyde 3-phosphate. Reaction R01015 (TPI1), as in step 1 of module M00002.
(6) D-Glyceraldehyde 3-phosphate <=> 3-Phospho-D-glyceroyl phosphate. Reaction R01061 (GAPDH), as in step 2 of module M00002.
(7) 3-Phospho-D-glyceroyl phosphate <=> 3-Phospho-D-glycerate. Reaction R01512 (PGK1), as in step 3 of module M00002.
(8) 3-Phospho-D-glycerate <=> 2-Phospho-D-glycerate. Reaction R01518 (PGAM1, BPGM), as in step 4 of module M00002.
(9) 2-Phospho-D-glycerate <=> Phosphoenolpyruvate. Reaction R00658 (ENO4), as in step 5 of module M00002.
(10) Phosphoenolpyruvate => Pyruvate. Reaction R00200 (PKM), as in step 6 of module M00002.

## Further reactions
  Pyruvate + Thiamin diphosphate => 2-(alpha-Hydroxyethyl)thiamine diphosphate. Pyruvate + Thiamin diphosphate <=> 2-(alpha-Hydroxyethyl)thiamine diphosphate + CO2 (R00014, EC 1.2.4.1). Catalysed by pyruvate dehydrogenase E1 component subunit beta: PDHB (134169548).
  2-(alpha-Hydroxyethyl)thiamine diphosphate + Enzyme N6-(lipoyl)lysine <=> [Dihydrolipoyllysine-residue acetyltransferase] S-acetyldihydrolipoyllysine + Thiamin diphosphate (R03270, EC 1.2.4.1). Catalysed by pyruvate dehydrogenase E1 component subunit beta: PDHB.
  [Dihydrolipoyllysine-residue acetyltransferase] S-acetyldihydrolipoyllysine <=> Acetyl-CoA + Enzyme N6-(dihydrolipoyl)lysine. Acetyl-CoA + Enzyme N6-(dihydrolipoyl)lysine <=> CoA + [Dihydrolipoyllysine-residue acetyltransferase] S-acetyldihydrolipoyllysine (R02569, EC 2.3.1.12). Catalysed by pyruvate dehydrogenase E2 component (dihydrolipoyllysine-residue acetyltransferase): DLAT (134158588).
  Enzyme N6-(dihydrolipoyl)lysine <=> Enzyme N6-(lipoyl)lysine. Enzyme N6-(dihydrolipoyl)lysine + NAD+ <=> Enzyme N6-(lipoyl)lysine + NADH + H+ (R07618, EC 1.8.1.4). Catalysed by dihydrolipoyl dehydrogenase: DLD (134173858).
  alpha-D-Glucose <=> beta-D-Glucose (R01602, EC 5.1.3.3). Catalysed by aldose 1-epimerase: GALM (134161494).
  beta-D-Glucose => beta-D-Glucose 6-phosphate. ATP + beta-D-Glucose <=> ADP + beta-D-Glucose 6-phosphate (R01600, EC 2.7.1.2). Catalysed by glucokinase: GCK.
  alpha-D-Glucose 6-phosphate => alpha-D-Glucose. alpha-D-Glucose 6-phosphate + H2O <=> alpha-D-Glucose + Orthophosphate (R01788, EC 3.1.3.9). Catalysed by glucose-6-phosphatase: G6PC2 (134156603), G6PC1 (134168803).
  3-Phospho-D-glyceroyl phosphate <=> 2,3-Bisphospho-D-glycerate (R01662, EC 5.4.2.4). Catalysed by bisphosphoglycerate/phosphoglycerate mutase: BPGM.
  2,3-Bisphospho-D-glycerate <=> 3-Phospho-D-glycerate. 2,3-Bisphospho-D-glycerate + Protein histidine <=> 3-Phospho-D-glycerate + Protein N(tau)-phospho-L-histidine (R01516, EC 5.4.2.11). Catalysed by bisphosphoglycerate/phosphoglycerate mutase: BPGM.
  2,3-Bisphospho-D-glycerate => 2-Phospho-D-glycerate. 2,3-Bisphospho-D-glycerate + H2O <=> 2-Phospho-D-glycerate + Orthophosphate (R09532, EC 3.1.3.80). Catalysed by multiple inositol-polyphosphate phosphatase / 2,3-bisphosphoglycerate 3-phosphatase: MINPP1 (134173651).
  Acetate => Acetyl-CoA. ATP + Acetate + CoA <=> AMP + Diphosphate + Acetyl-CoA (R00235, EC 6.2.1.1). Catalysed by acetyl-CoA synthetase: ACSS2 (134156221), ACSS1 (134157203).
  Acetaldehyde <=> Acetate. Acetaldehyde + NAD+ + H2O <=> Acetate + NADH + H+ (R00710, EC 1.2.1.3). Catalysed by aldehyde dehydrogenase family 9 member A1: ALDH9A1 (134155265).
  (S)-Lactate <=> Pyruvate. (S)-Lactate + NAD+ <=> Pyruvate + NADH + H+ (R00703, EC 1.1.1.27). Catalysed by L-lactate dehydrogenase: 134168444, LDHB (134172041).
  Ethanol <=> Acetaldehyde. Ethanol + NADP+ <=> Acetaldehyde + NADPH + H+ (R00746, EC 1.1.1.2). Catalysed by alcohol dehydrogenase (NADP+): AKR1A1 (134165817).
  D-Glucose 1-phosphate <=> alpha-D-Glucose 6-phosphate (R00959, EC 5.4.2.2). Catalysed by phosphoglucomutase: PGM1 (134163036).

## Modules complete in this genome
  Glycolysis, core module involving three-carbon compounds (M00002)
  Gluconeogenesis, oxaloacetate => fructose-6P (M00003)
